Aminoacyl-tRNA biosynthesis - Pseudomonas rhodesiae
KEGG pathway prx00970
Organism: Pseudomonas rhodesiae (Prokaryotes > Bacteria > other Gammaproteobacteria > Pseudomonas)
Projected from a reference pathway through KEGG orthologs, so not all of it need apply to this organism.
Class: Genetic Information Processing > Translation

[Reactions]
* L-Tyrosine => L-Tyrosyl-tRNA(Tyr). ATP + L-Tyrosine + tRNA(Tyr) <=> AMP + Diphosphate + L-Tyrosyl-tRNA(Tyr) (R02918, EC 6.1.1.1). Catalysed by tyrosyl-tRNA synthetase: HRH33_24285.
* L-Alanine => L-Alanyl-tRNA. ATP + L-Alanine + tRNA(Ala) <=> AMP + Diphosphate + L-Alanyl-tRNA (R03038, EC 6.1.1.7). Catalysed by alanyl-tRNA synthetase: HRH33_10130, alaS (HRH33_20760).
* L-Arginine => L-Arginyl-tRNA(Arg). ATP + L-Arginine + tRNA(Arg) <=> AMP + Diphosphate + L-Arginyl-tRNA(Arg) (R03646, EC 6.1.1.19). Catalysed by arginyl-tRNA synthetase: argS (HRH33_02940).
* L-Asparaginyl-tRNA(Asn) => L-Aspartyl-tRNA(Asn). L-Asparaginyl-tRNA(Asn) + L-Glutamate + Orthophosphate + ADP <=> L-Aspartyl-tRNA(Asn) + L-Glutamine + ATP + H2O (R04212, EC 6.3.5.6). Catalysed by aspartyl-tRNA(Asn)/glutamyl-tRNA(Gln) amidotransferase subunit A: gatA (HRH33_05180), HRH33_06205; aspartyl-tRNA(Asn)/glutamyl-tRNA(Gln) amidotransferase subunit B: gatB (HRH33_05175); aspartyl-tRNA(Asn)/glutamyl-tRNA(Gln) amidotransferase subunit C: gatC (HRH33_05185).
* L-Cysteine => L-Cysteinyl-tRNA(Cys). ATP + L-Cysteine + tRNA(Cys) <=> AMP + Diphosphate + L-Cysteinyl-tRNA(Cys) (R03650, EC 6.1.1.16). Catalysed by cysteinyl-tRNA synthetase: HRH33_16980.
* L-Glutamine => Glutaminyl-tRNA. ATP + L-Glutamine + tRNA(Gln) <=> AMP + Diphosphate + Glutaminyl-tRNA (R03652, EC 6.1.1.18). Catalysed by glutaminyl-tRNA synthetase: HRH33_16985.
* Glutaminyl-tRNA => L-Glutamyl-tRNA(Gln). Glutaminyl-tRNA + L-Glutamate + Orthophosphate + ADP <=> L-Glutamyl-tRNA(Gln) + L-Glutamine + ATP + H2O (R03905, EC 6.3.5.7). Catalysed by aspartyl-tRNA(Asn)/glutamyl-tRNA(Gln) amidotransferase subunit A: gatA, HRH33_06205; aspartyl-tRNA(Asn)/glutamyl-tRNA(Gln) amidotransferase subunit B: gatB; aspartyl-tRNA(Asn)/glutamyl-tRNA(Gln) amidotransferase subunit C: gatC.
* Glycine => Glycyl-tRNA(Gly). ATP + Glycine + tRNA(Gly) <=> AMP + Diphosphate + Glycyl-tRNA(Gly) (R03654, EC 6.1.1.14). Catalysed by glycyl-tRNA synthetase alpha chain: glyQ (HRH33_00950); glycyl-tRNA synthetase beta chain: HRH33_00945.
* L-Histidine => L-Histidyl-tRNA(His). ATP + L-Histidine + tRNA(His) <=> AMP + Diphosphate + L-Histidyl-tRNA(His) (R03655, EC 6.1.1.21). Catalysed by histidyl-tRNA synthetase: hisS (HRH33_22165).
* L-Isoleucine => L-Isoleucyl-tRNA(Ile). ATP + L-Isoleucine + tRNA(Ile) <=> AMP + Diphosphate + L-Isoleucyl-tRNA(Ile) (R03656, EC 6.1.1.5). Catalysed by isoleucyl-tRNA synthetase: ileS (HRH33_04705).
* L-Leucine => L-Leucyl-tRNA. ATP + L-Leucine + tRNA(Leu) <=> AMP + Diphosphate + L-Leucyl-tRNA (R03657, EC 6.1.1.4). Catalysed by leucyl-tRNA synthetase: HRH33_23600.
* L-Lysine => L-Lysyl-tRNA. ATP + L-Lysine + tRNA(Lys) <=> AMP + Diphosphate + L-Lysyl-tRNA (R03658, EC 6.1.1.6). Catalysed by lysyl-tRNA synthetase, class II: lysS (HRH33_06950).
* L-Methionine => L-Methionyl-tRNA. ATP + L-Methionine + tRNA(Met) <=> AMP + Diphosphate + L-Methionyl-tRNA (R03659, EC 6.1.1.10). Catalysed by methionyl-tRNA synthetase: metG (HRH33_06650).
* L-Methionyl-tRNA + 10-Formyltetrahydrofolate <=> Tetrahydrofolate + N-Formylmethionyl-tRNA (R03940, EC 2.1.2.9). Catalysed by methionyl-tRNA formyltransferase: fmt (HRH33_00980).
* L-Phenylalanine => L-Phenylalanyl-tRNA(Phe). ATP + L-Phenylalanine + tRNA(Phe) <=> AMP + Diphosphate + L-Phenylalanyl-tRNA(Phe) (R03660, EC 6.1.1.20). Catalysed by phenylalanyl-tRNA synthetase alpha chain: pheS (HRH33_17920); phenylalanyl-tRNA synthetase beta chain: pheT (HRH33_17915).
* L-Proline => L-Prolyl-tRNA(Pro). ATP + L-Proline + tRNA(Pro) <=> AMP + Diphosphate + L-Prolyl-tRNA(Pro) (R03661, EC 6.1.1.15). Catalysed by prolyl-tRNA synthetase: HRH33_21840.
* L-Serine => L-Seryl-tRNA(Ser). ATP + L-Serine + tRNA(Ser) <=> AMP + Diphosphate + L-Seryl-tRNA(Ser) (R03662, EC 6.1.1.11). Catalysed by seryl-tRNA synthetase: serS (HRH33_16605).
* L-Threonine => L-Threonyl-tRNA(Thr). ATP + L-Threonine + tRNA(Thr) <=> AMP + Diphosphate + L-Threonyl-tRNA(Thr) (R03663, EC 6.1.1.3). Catalysed by threonyl-tRNA synthetase: thrS (HRH33_17940).
* L-Tryptophan => L-Tryptophanyl-tRNA(Trp). ATP + L-Tryptophan + tRNA(Trp) <=> AMP + Diphosphate + L-Tryptophanyl-tRNA(Trp) (R03664, EC 6.1.1.2). Catalysed by tryptophanyl-tRNA synthetase: HRH33_05060.
* L-Valine => L-Valyl-tRNA(Val). ATP + L-Valine + tRNA(Val) <=> AMP + Diphosphate + L-Valyl-tRNA(Val) (R03665, EC 6.1.1.9). Catalysed by valyl-tRNA synthetase: HRH33_06100.
* L-Aspartate => L-Aspartyl-tRNA(Asp). tRNA(Asp) + L-Aspartate + ATP <=> L-Aspartyl-tRNA(Asp) + Diphosphate + AMP (R05577, EC 6.1.1.12). Catalysed by aspartyl-tRNA synthetase: aspS (HRH33_21470).
* L-Glutamate => L-Glutamyl-tRNA(Glu). tRNA(Glu) + L-Glutamate + ATP <=> L-Glutamyl-tRNA(Glu) + Diphosphate + AMP (R05578, EC 6.1.1.17). Catalysed by glutamyl-tRNA synthetase: HRH33_18250.
* L-Serine => L-Seryl-tRNA(Sec). ATP + L-Serine + tRNA(Sec) <=> AMP + Diphosphate + L-Seryl-tRNA(Sec) (R08218, EC 6.1.1.11). Catalysed by seryl-tRNA synthetase: serS.

[Other genes on the map]
* HRH33_18235: tRNA-Ala [K14218]
* HRH33_18245: tRNA-Ala [K14218]
* HRH33_01485: tRNA-Ala [K14218]
* HRH33_04250: tRNA-Ala [K14218]
* HRH33_10415: tRNA-Ala [K14218]
* HRH33_22720: tRNA-Ala [K14218]
* HRH33_24270: tRNA-Ala [K14218]
* HRH33_17245: tRNA-Arg [K14219]
* HRH33_20735: tRNA-Arg [K14219]
* HRH33_20740: tRNA-Arg [K14219]
* HRH33_01830: tRNA-Arg [K14219]
* HRH33_20715: tRNA-Arg [K14219]
* HRH33_04780: tRNA-Asn [K14220]
* HRH33_18595: tRNA-Asn [K14220]
* HRH33_10215: tRNA-Asp [K14221]
* HRH33_10240: tRNA-Asp [K14221]
* HRH33_18095: tRNA-Asp [K14221]
* HRH33_18100: tRNA-Asp [K14221]
* HRH33_14515: tRNA-Cys [K14222]
* HRH33_04520: tRNA-Gln [K14223]
* HRH33_10070: tRNA-Glu [K14224]
* HRH33_10080: tRNA-Glu [K14224]
* HRH33_18230: tRNA-Glu [K14224]
* HRH33_18240: tRNA-Glu [K14224]
* HRH33_10075: tRNA-Gly [K14225]
* HRH33_10085: tRNA-Gly [K14225]
* HRH33_11035: tRNA-Gly [K14225]
* HRH33_24235: tRNA-Gly [K14225]
* HRH33_07910: tRNA-Gly [K14225]
* HRH33_17230: tRNA-His [K14226]
* HRH33_17240: tRNA-His [K14226]
* HRH33_01480: tRNA-Ile [K14227]
* HRH33_04245: tRNA-Ile [K14227]
* HRH33_10410: tRNA-Ile [K14227]
* HRH33_22725: tRNA-Ile [K14227]
* HRH33_24275: tRNA-Ile [K14227]
* HRH33_03545: tRNA-Leu [K14228]
* HRH33_03550: tRNA-Leu [K14228]
* HRH33_13415: tRNA-Leu [K14228]
* HRH33_17235: tRNA-Leu [K14228]
* HRH33_22950: tRNA-Leu [K14228]
* HRH33_22280: tRNA-Leu [K14228]
* HRH33_04790: tRNA-Lys [K14229]
* HRH33_21405: tRNA-Lys [K14229]
* HRH33_21855: tRNA-Met [K14230]
* HRH33_21860: tRNA-Met [K14230]
* HRH33_22945: tRNA-Met [K14230]
* HRH33_24535: tRNA-Ile [K14230]
* HRH33_04380: tRNA-Met [K14230]
* HRH33_02520: tRNA-Phe [K14231]
* HRH33_17900: tRNA-Pro [K14232]
* HRH33_04785: tRNA-Pro [K14232]
* HRH33_04795: tRNA-Pro [K14232]
* HRH33_20745: tRNA-Ser [K14233]
* HRH33_20300: tRNA-Ser [K14233]
* HRH33_08080: tRNA-Ser [K14233]
* HRH33_16440: tRNA-Ser [K14233]
* HRH33_24230: tRNA-Thr [K14234]
* HRH33_02430: tRNA-Thr [K14234]
* HRH33_04860: tRNA-Thr [K14234]
* HRH33_24225: tRNA-Trp [K14235]
* HRH33_24240: tRNA-Tyr [K14236]
* HRH33_10210: tRNA-Val [K14237]
* HRH33_18085: tRNA-Val [K14237]
* HRH33_10235: tRNA-Val [K14237]
* HRH33_18105: tRNA-Val [K14237]
